A KEGG organism pathway
Organism: Polaribacter haliotis (Prokaryotes > Bacteria > Bacteroidota > Polaribacter)
The steps and any description are KEGG's general ones. This genome's genes are matched to them by orthology.

Reaction sequence 1
1. Pyruvate + Thiamin diphosphate => 2-(alpha-Hydroxyethyl)thiamine diphosphate. Pyruvate + Thiamin diphosphate <=> 2-(alpha-Hydroxyethyl)thiamine diphosphate + CO2 (R00014, EC 1.2.4.1). Catalysed by pyruvate dehydrogenase E1 component subunit alpha: pdhA (H9I45_05495); pyruvate dehydrogenase E1 component subunit beta: H9I45_13270.
2. 2-(alpha-Hydroxyethyl)thiamine diphosphate + Enzyme N6-(lipoyl)lysine <=> [Dihydrolipoyllysine-residue acetyltransferase] S-acetyldihydrolipoyllysine + Thiamin diphosphate (R03270, EC 1.2.4.1). Catalysed by pyruvate dehydrogenase E1 component subunit alpha: pdhA; pyruvate dehydrogenase E1 component subunit beta: H9I45_13270.
3. [Dihydrolipoyllysine-residue acetyltransferase] S-acetyldihydrolipoyllysine => Acetyl-CoA + Enzyme N6-(dihydrolipoyl)lysine. Acetyl-CoA + Enzyme N6-(dihydrolipoyl)lysine <=> CoA + [Dihydrolipoyllysine-residue acetyltransferase] S-acetyldihydrolipoyllysine (R02569, EC 2.3.1.12). Catalysed by pyruvate dehydrogenase E2 component (dihydrolipoyllysine-residue acetyltransferase): H9I45_05500.
  Alternative to steps 1-3: Pyruvate => Acetyl-CoA. Pyruvate + CoA + NAD+ <=> Acetyl-CoA + CO2 + NADH + H+ (R00209, EC 1.2.1.104). Catalysed by pyruvate dehydrogenase E1 component subunit alpha: pdhA; pyruvate dehydrogenase E1 component subunit beta: H9I45_13270; dihydrolipoyl dehydrogenase: lpdA (H9I45_04475), lpdA (H9I45_12910); pyruvate dehydrogenase E2 component (dihydrolipoyllysine-residue acetyltransferase): H9I45_05500.
4. Enzyme N6-(dihydrolipoyl)lysine <=> Enzyme N6-(lipoyl)lysine. Enzyme N6-(dihydrolipoyl)lysine + NAD+ <=> Enzyme N6-(lipoyl)lysine + NADH + H+ (R07618, EC 1.8.1.4). Catalysed by dihydrolipoyl dehydrogenase: lpdA.

Reaction sequence 2
1. Octanoyl-[acp] => [Lipoyl-carrier protein E2]-N6-octanoyl-L-lysine. Octanoyl-[acp] + Lipoyl-carrier protein E2 <=> [Lipoyl-carrier protein E2]-N6-octanoyl-L-lysine + Acyl-carrier protein (R12427, EC 2.3.1.181). Catalysed by lipoyl(octanoyl) transferase: lipB (H9I45_08425).
2. [Lipoyl-carrier protein E2]-N6-octanoyl-L-lysine => Enzyme N6-(dihydrolipoyl)lysine. [Lipoyl-carrier protein E2]-N6-octanoyl-L-lysine + [Fe-S] cluster scaffold protein carrying a [4Fe-4S]2+ cluster + 2 S-Adenosyl-L-methionine + 2 Reduced [2Fe-2S] ferredoxin + 8 H+ <=> Enzyme N6-(dihydrolipoyl)lysine + [Fe-S] cluster scaffold protein + 2 Hydrogen sulfide + 4 Fe2+ + 2 L-Methionine + 2 5'-Deoxyadenosine + 2 Oxidized [2Fe-2S] ferredoxin (R12423, EC 2.8.1.8). Catalysed by lipoyl synthase: lipA (H9I45_04430).
3. From the substrate of step 1: Octanoyl-[acp] => [Glycine cleavage system H]-N6-octanoyl-L-lysine. Octanoyl-[acp] + Glycine cleavage system H <=> [Glycine cleavage system H]-N6-octanoyl-L-lysine + Acyl-carrier protein (R12428, EC 2.3.1.181). Catalysed by lipoyl(octanoyl) transferase: lipB.
4. [Glycine cleavage system H]-N6-octanoyl-L-lysine => Dihydrolipoylprotein. [Glycine cleavage system H]-N6-octanoyl-L-lysine + [Fe-S] cluster scaffold protein carrying a [4Fe-4S]2+ cluster + 2 S-Adenosyl-L-methionine + 2 Reduced [2Fe-2S] ferredoxin + 8 H+ <=> Dihydrolipoylprotein + [Fe-S] cluster scaffold protein + 2 Hydrogen sulfide + 4 Fe2+ + 2 L-Methionine + 2 5'-Deoxyadenosine + 2 Oxidized [2Fe-2S] ferredoxin (R12424, EC 2.8.1.8). Catalysed by lipoyl synthase: lipA.

Reaction sequence 3
1. Glycine + Lipoylprotein <=> [Protein]-S8-aminomethyldihydrolipoyllysine + CO2 (R03425, EC 1.4.4.2). Catalysed by glycine cleavage system P protein (glycine dehydrogenase): gcvP (H9I45_07225).
2. [Protein]-S8-aminomethyldihydrolipoyllysine + Tetrahydrofolate <=> Dihydrolipoylprotein + 5,10-Methylenetetrahydrofolate + Ammonia (R04125, EC 2.1.2.10). Catalysed by glycine cleavage system T protein (aminomethyltransferase): gcvT (H9I45_02130).
3. Dihydrolipoylprotein <=> Lipoylprotein. Dihydrolipoylprotein + NAD+ <=> Lipoylprotein + NADH + H+ (R03815, EC 1.8.1.4). Catalysed by dihydrolipoyl dehydrogenase: lpdA.
4. From the substrate of step 2: Glycine + Tetrahydrofolate => Ammonia + 5,10-Methylenetetrahydrofolate. Glycine + Tetrahydrofolate + NAD+ <=> 5,10-Methylenetetrahydrofolate + Ammonia + CO2 + NADH + H+ (R01221, EC 1.4.1.27). Catalysed by glycine cleavage system P protein (glycine dehydrogenase): gcvP; dihydrolipoyl dehydrogenase: lpdA; glycine cleavage system T protein (aminomethyltransferase): gcvT; glycine cleavage system H protein: gcvH (H9I45_11505).

Further reactions
  2-Oxoglutarate + Thiamin diphosphate => 3-Carboxy-1-hydroxypropyl-ThPP. 2-Oxoglutarate + Thiamin diphosphate <=> 3-Carboxy-1-hydroxypropyl-ThPP + CO2 (R00621, EC 1.2.4.2). Catalysed by 2-oxoglutarate dehydrogenase E1 component: H9I45_08930.
  3-Carboxy-1-hydroxypropyl-ThPP + Enzyme N6-(lipoyl)lysine <=> [Dihydrolipoyllysine-residue succinyltransferase] S-succinyldihydrolipoyllysine + Thiamin diphosphate (R03316, EC 1.2.4.2). Catalysed by 2-oxoglutarate dehydrogenase E1 component: H9I45_08930.
  Links Thiamin diphosphate + 3-Methyl-2-oxobutanoic acid and 2-Methyl-1-hydroxypropyl-ThPP. 3-Methyl-2-oxobutanoic acid + Thiamin diphosphate <=> 2-Methyl-1-hydroxypropyl-ThPP + CO2 (R07599, EC 1.2.4.4). Catalysed by 2-oxoisovalerate dehydrogenase E1 component: H9I45_02510.
  Links 2-Methyl-1-hydroxypropyl-ThPP + Enzyme N6-(lipoyl)lysine and Thiamin diphosphate + [Dihydrolipoyllysine-residue (2-methylpropanoyl)transferase] S-(2-methylpropanoyl)dihydrolipoyllysine. 2-Methyl-1-hydroxypropyl-ThPP + Enzyme N6-(lipoyl)lysine <=> [Dihydrolipoyllysine-residue (2-methylpropanoyl)transferase] S-(2-methylpropanoyl)dihydrolipoyllysine + Thiamin diphosphate (R07600, EC 1.2.4.4). Catalysed by 2-oxoisovalerate dehydrogenase E1 component: H9I45_02510.
  Links Thiamin diphosphate + 4-Methyl-2-oxopentanoate and 3-Methyl-1-hydroxybutyl-ThPP. 4-Methyl-2-oxopentanoate + Thiamin diphosphate <=> 3-Methyl-1-hydroxybutyl-ThPP + CO2 (R07601, EC 1.2.4.4). Catalysed by 2-oxoisovalerate dehydrogenase E1 component: H9I45_02510.
  Links 3-Methyl-1-hydroxybutyl-ThPP + Enzyme N6-(lipoyl)lysine and Thiamin diphosphate + [Dihydrolipoyllysine-residue (2-methylpropanoyl)transferase] S-(3-methylbutanoyl)dihydrolipoyllysine. 3-Methyl-1-hydroxybutyl-ThPP + Enzyme N6-(lipoyl)lysine <=> [Dihydrolipoyllysine-residue (2-methylpropanoyl)transferase] S-(3-methylbutanoyl)dihydrolipoyllysine + Thiamin diphosphate (R07602, EC 1.2.4.4). Catalysed by 2-oxoisovalerate dehydrogenase E1 component: H9I45_02510.
  Links Thiamin diphosphate + (S)-3-Methyl-2-oxopentanoic acid and 2-Methyl-1-hydroxybutyl-ThPP. (S)-3-Methyl-2-oxopentanoic acid + Thiamin diphosphate <=> 2-Methyl-1-hydroxybutyl-ThPP + CO2 (R07603, EC 1.2.4.4). Catalysed by 2-oxoisovalerate dehydrogenase E1 component: H9I45_02510.
  Links 2-Methyl-1-hydroxybutyl-ThPP + Enzyme N6-(lipoyl)lysine and Thiamin diphosphate + [Dihydrolipoyllysine-residue (2-methylpropanoyl)transferase] S-(2-methylbutanoyl)dihydrolipoyllysine. 2-Methyl-1-hydroxybutyl-ThPP + Enzyme N6-(lipoyl)lysine <=> [Dihydrolipoyllysine-residue (2-methylpropanoyl)transferase] S-(2-methylbutanoyl)dihydrolipoyllysine + Thiamin diphosphate (R07604, EC 1.2.4.4). Catalysed by 2-oxoisovalerate dehydrogenase E1 component: H9I45_02510.
  [Dihydrolipoyllysine-residue succinyltransferase] S-glutaryldihydrolipoyllysine => Enzyme N6-(dihydrolipoyl)lysine + Glutaryl-CoA. Glutaryl-CoA + Enzyme N6-(dihydrolipoyl)lysine <=> CoA + [Dihydrolipoyllysine-residue succinyltransferase] S-glutaryldihydrolipoyllysine (R02571, EC 2.3.1.61). Catalysed by 2-oxoglutarate dehydrogenase E2 component (dihydrolipoamide succinyltransferase): H9I45_05515, odhB (H9I45_08925).
  [Dihydrolipoyllysine-residue succinyltransferase] S-succinyldihydrolipoyllysine => Succinyl-CoA + Enzyme N6-(dihydrolipoyl)lysine. Succinyl-CoA + Enzyme N6-(dihydrolipoyl)lysine <=> CoA + [Dihydrolipoyllysine-residue succinyltransferase] S-succinyldihydrolipoyllysine (R02570, EC 2.3.1.61). Catalysed by 2-oxoglutarate dehydrogenase E2 component (dihydrolipoamide succinyltransferase): H9I45_05515, odhB.

This pathway is Lipoic acid metabolism - Polaribacter haliotis.
KEGG pathway phal00785
Class: Metabolism > Metabolism of cofactors and vitamins

Modules complete in this genome
  Glycine cleavage system (M00621)
  Pyruvate oxidation, pyruvate => acetyl-CoA (M00307)
  Lipoic acid biosynthesis, plants and bacteria, octanoyl-ACP => dihydrolipoyl-E2/H (M00881)
